Pathway: Glycerophospholipid metabolism - Mucilaginibacter celer
KEGG pathway muh00564
Organism: Mucilaginibacter celer (Prokaryotes > Bacteria > Bacteroidota > Mucilaginibacter)
The steps and any description are KEGG's general ones. This genome's genes are matched to them by orthology.
Class: Metabolism > Lipid metabolism

Phosphatidylethanolamine (PE) biosynthesis, PA => PS => PE (module M00093, partly present)
(1) Phosphatidate => CDP-diacylglycerol. CTP + Phosphatidate <=> Diphosphate + CDP-diacylglycerol (R01799, EC 2.7.7.41). Catalysed by phosphatidate cytidylyltransferase: HYN43_025100.
(2) CDP-diacylglycerol => Phosphatidylserine. CDP-diacylglycerol + L-Serine <=> CMP + Phosphatidylserine (R01800, EC 2.7.8.8). Catalysed by CDP-diacylglycerol---serine O-phosphatidyltransferase: pssA (HYN43_005155).
(3) Phosphatidylserine => Phosphatidylethanolamine. Reaction R02055. No gene is listed for this step.

Further reactions
- 1,2-Diacyl-sn-glycerol => Phosphatidate. ATP + 1,2-Diacyl-sn-glycerol <=> ADP + Phosphatidate (R02240, EC 2.7.1.107). Catalysed by diacylglycerol kinase (ATP): HYN43_015295.
- Phosphatidylcholine => Choline phosphate + 1,2-Diacyl-sn-glycerol. Phosphatidylcholine + H2O <=> 1,2-Diacyl-sn-glycerol + Choline phosphate (R01312, EC 3.1.4.3). Catalysed by phospholipase C: HYN43_016525, HYN43_027900.
- sn-Glycero-3-phosphocholine => sn-Glycerol 3-phosphate + Choline. sn-Glycero-3-phosphocholine + H2O <=> Choline + sn-Glycerol 3-phosphate (R01030, EC 3.1.4.46). Catalysed by glycerophosphoryl diester phosphodiesterase: HYN43_003410, HYN43_015400.
- sn-Glycerol 3-phosphate <=> Glycerone phosphate. sn-Glycerol 3-phosphate + NAD+ <=> Glycerone phosphate + NADH + H+ (R00842, EC 1.1.1.94). Catalysed by glycerol-3-phosphate dehydrogenase (NAD(P)+): HYN43_026985.
- 1-Acyl-sn-glycerol 3-phosphate => Phosphatidate. Phosphatidate + CoA <=> 1-Acyl-sn-glycerol 3-phosphate + Acyl-CoA (R02241, EC 2.3.1.51). Catalysed by 1-acyl-sn-glycerol-3-phosphate acyltransferase: HYN43_000920.
- sn-Glycerol 3-phosphate <=> Glycerone phosphate. sn-Glycerol 3-phosphate + NADP+ <=> Glycerone phosphate + NADPH + H+ (R00844, EC 1.1.1.94). Catalysed by glycerol-3-phosphate dehydrogenase (NAD(P)+): HYN43_026985.
- sn-Glycerol 3-phosphate <=> Glycerone phosphate. sn-Glycerol 3-phosphate + FAD <=> Glycerone phosphate + FADH2 (R00848, EC 1.1.5.3). Catalysed by glycerol-3-phosphate dehydrogenase: HYN43_006260.
- sn-Glycerol 3-phosphate => 1-Acyl-sn-glycerol 3-phosphate. Acyl phosphate + sn-Glycerol 3-phosphate <=> 1-Acyl-sn-glycerol 3-phosphate + Orthophosphate (R12241, EC 2.3.1.275). Catalysed by acyl phosphate:glycerol-3-phosphate acyltransferase: plsY (HYN43_017600).
- Phosphatidylethanolamine => Ethanolamine phosphate + 1,2-Diacyl-sn-glycerol. Phosphatidylethanolamine + H2O <=> 1,2-Diacyl-sn-glycerol + Ethanolamine phosphate (R02052, EC 3.1.4.3). Catalysed by phospholipase C: HYN43_016525, HYN43_027900.
- Ethanolamine <=> Acetaldehyde. Ethanolamine <=> Acetaldehyde + Ammonia (R00749, EC 4.3.1.7). Catalysed by ethanolamine ammonia-lyase large subunit: eutB (HYN43_012285); ethanolamine ammonia-lyase small subunit: eutC (HYN43_012280).
- sn-Glycero-3-phosphoethanolamine => Ethanolamine + sn-Glycerol 3-phosphate. sn-Glycero-3-phosphoethanolamine + H2O <=> Ethanolamine + sn-Glycerol 3-phosphate (R01470, EC 3.1.4.46). Catalysed by glycerophosphoryl diester phosphodiesterase: HYN43_003410, HYN43_015400.
- CDP-diacylglycerol => Phosphatidylglycerophosphate. CDP-diacylglycerol + sn-Glycerol 3-phosphate <=> CMP + Phosphatidylglycerophosphate (R01801, EC 2.7.8.5). Catalysed by CDP-diacylglycerol---glycerol-3-phosphate 3-phosphatidyltransferase: HYN43_029755.
- Phosphatidylglycerophosphate => Phosphatidylglycerol. Phosphatidylglycerophosphate + H2O <=> Phosphatidylglycerol + Orthophosphate (R02029, EC 3.1.3.27). Catalysed by phosphatidylglycerophosphatase A: HYN43_022405.
- Phosphatidylglycerol => 1,2-Diacyl-sn-glycerol + 1,2-Diacyl-sn-glycerol. Phosphatidylglycerol + H2O <=> 1,2-Diacyl-sn-glycerol + sn-Glycerol 3-phosphate (R02027, EC 3.1.4.3). Catalysed by phospholipase C: HYN43_016525, HYN43_027900.
